Glutathione biosynthesis in Nostoc cycadae WK-1

Class: Sulfur metabolism. Proteins placed by automatic annotation (unreviewed entries).

Sub-pathway: glutathione from L-cysteine and L-glutamate
Step 2 of 2: glutathione synthase (EC 6.3.2.3). Genes: gshB (NCWK1_5396, A0A2H6LQY3)
  gamma-L-glutamyl-L-cysteine + glycine + ATP = glutathione + ADP + phosphate + H(+) [RHEA:13557]
